Organism: Flavobacterium fontis. Proteins placed by automatic annotation (unreviewed entries).

Sub-pathway: carbamoyl phosphate from bicarbonate
Step 1 of 1: carbamoyl-phosphate synthase (glutamine-hydrolyzing) (EC 6.3.5.5). Genes: carA (SAMN05444377_10231, A0A1M4XF27)
  hydrogencarbonate + L-glutamine + 2 ATP + H2O = carbamoyl phosphate + L-glutamate + 2 ADP + phosphate + 2 H(+) [RHEA:18633]
  L-glutamine + H2O = L-glutamate + NH4(+) [RHEA:15889]

Pathway: L-arginine biosynthesis (amino-acid biosynthesis) in Flavobacterium fontis.
